Fanconi anemia pathway - Ptychodera flava
KEGG pathway pfll03460
Organism: Ptychodera flava (Eukaryotes > Animals > other Deuterostomes > Hemichordates)
The steps and any description are KEGG's general ones. This genome's genes are matched to them by orthology.
Class: Genetic Information Processing > Replication and repair

Interactions and regulation (reference wiring, genes placed by orthology)
  The complex of 139134990 [ATRIP] + 139145282 [ATR] phosphorylates 139144294 [FANCM], 139147468 [FANCA] and 139120336 [FANCI].
  139144294 [FANCM] binds 139147257 [FAAP24] and 139145211 [APITD1]/139151743 [STRA13].
  139147257 [FAAP24] binds 139152163 [TELO2].
  139152163 [TELO2] activates 139145282 [ATR].
  The complex of 139150869 [USP1] + 139115329 [WDR48] inhibits 139149136 [FANCL].
  The complex of 139144294 [FANCM] + 139149136 [FANCL] + 139142892 [FAAP100] + 139147468 [FANCA] + 139131244 [FANCB] + 139140798 [UBE2T] + 139145211 [APITD1]/139151743 [STRA13] + 139139098 [FANCC] + 139147257 [FAAP24] + 139136800 [HES1] + 139131417 [FANCF] ubiquitinates 139120336 [FANCI] and 139134573 [FANCD2].
  139134573 [FANCD2] activates 139121680 [FAN1].
  139121680 [FAN1] activates the complex of 139140721 [MLH1] + 139150872 [PMS2].
  The complex of 139116312 [BLM] group (139116312 [BLM], 139122107 [BLM], 139133065 [BLM], 139144579 [BLM]) + 139141820 [TOP3]/139142021 [TOP3]/139151713 [TOP3] binds 139144294 [FANCM] and 139145249 [RFA1]/139133616 [RFA2]/139139976 [RPA3].
  139145682 [BRIP1] activates the complex of 139140721 [MLH1] + 139150872 [PMS2].

Genes
  139134990: ATR-interacting protein-like isoform X1 [K10905]
  139145282: serine/threonine-protein kinase ATR-like isoform X1 [K06640; EC 2.7.11.1]
  139144294: Fanconi anemia group M protein-like [K10896]
  139147257: Fanconi anemia core complex-associated protein 24-like isoform X1 [K10898]
  139145211: centromere protein S-like [K11511]
  139151743: centromere protein X-like [K15360]
  139152163: telomere length regulation protein TEL2 homolog isoform X1 [K11137]
  139136800: transcription factor HES-1-like [K06054]
  139142892: Fanconi anemia core complex-associated protein 100-like isoform X1 [K10993]
  139147468: Fanconi anemia group A protein-like [K10888]
  139131244: Fanconi anemia group B protein-like [K10889]
  139139098: Fanconi anemia group C protein-like isoform X1 [K10890]
  139131417: uncharacterized protein [K10893]
  139149136: E3 ubiquitin-protein ligase FANCL-like [K10606; EC 2.3.2.27]
  139115329: LOW QUALITY PROTEIN: WD repeat-containing protein 48-like [K15361]
  139150869: ubiquitin carboxyl-terminal hydrolase 1-like isoform X1 [K11832; EC 3.4.19.12]
  139140798: ubiquitin-conjugating enzyme E2 T-like [K13960; EC 2.3.2.23]
  139120336: Fanconi anemia group I protein-like [K10895]
  139134573: Fanconi anemia group D2 protein-like isoform X1 [K10891]
  139144683: DNA repair protein RAD51 homolog 3-like [K10870]
  139150465: DNA repair protein RAD51 homolog B [K04482]
  139145682: Fanconi anemia group J protein homolog isoform X1 [K15362; EC 5.6.2.3]
  139121680: fanconi-associated nuclease 1-like [K15363; EC 3.1.21.-, 3.1.4.1]
  139140721: DNA mismatch repair protein Mlh1-like [K08734]
  139150872: mismatch repair endonuclease PMS2-like isoform X1 [K10858]
  139137359: DNA repair protein REV1-like isoform X1 [K03515; EC 2.7.7.-]
  139142201: LOW QUALITY PROTEIN: DNA polymerase zeta catalytic subunit-like [K02350; EC 2.7.7.7]
  139150227: DNA polymerase eta-like [K03509; EC 2.7.7.7]
  139121923: DNA polymerase iota-like isoform X1 [K03510; EC 2.7.7.7]
  139121016: DNA polymerase kappa-like [K03511; EC 2.7.7.7]
  139141820: DNA topoisomerase 3-beta-1-like [K03165; EC 5.6.2.1]
  139142021: LOW QUALITY PROTEIN: DNA topoisomerase 3-beta-1-like [K03165; EC 5.6.2.1]
  139151713: DNA topoisomerase 3-alpha-like [K03165; EC 5.6.2.1]
  139116312: uncharacterized protein [K10901; EC 5.6.2.4]
  139122107: recQ-like DNA helicase BLM [K10901; EC 5.6.2.4]
  139133065: uncharacterized protein [K10901; EC 5.6.2.4]
  139144579: uncharacterized protein [K10901; EC 5.6.2.4]
  139145249: replication protein A 70 kDa DNA-binding subunit-like [K07466]
  139133616: replication protein A 32 kDa subunit-like [K10739]
  139139976: replication protein A 14 kDa subunit-like [K10740]
  139143649: crossover junction endonuclease MUS81-like [K08991; EC 3.1.22.-]
  139151932: crossover junction endonuclease EME1-like isoform X1 [K10882; EC 3.1.22.-]
  139138163: DNA repair endonuclease XPF-like isoform X1 [K10848; EC 3.1.-.-]
  139150865: DNA excision repair protein ERCC-1-like [K10849]
  139145141: structure-specific endonuclease subunit slx1-like [K15078; EC 3.6.1.-]
  139120815
  139131365
